Galactose metabolism in Corynebacteriumruchotii NCTC10254
Subsystem of AGORA2 Corynebacteriumruchotii NCTC10254, a genome-scale metabolic model of Corynebacteriumruchotii NCTC10254, version 2.01. It holds 3 reactions and 5 genes.
Reactions are grouped by the subsystem they have in other AGORA2 strains.

reaction | equation | compartment | EC | gene rule | PMID
Galactokinase | ATP + D-Galactose => ADP + D-galactopyranose 1-phosphate + proton | cytoplasm | 2.7.1.6 | DR045_RS06320 | -
UTP-Glucose-1-Phosphate Uridylyltransferase | D-Glucose 1-phosphate + proton + UTP <=> Diphosphate + UDPglucose | cytoplasm | 2.7.7.9 | DR045_RS10230 | -
UDPglucose 4-Epimerase | UDPglucose <=> UDP-D-galactose(2-) | cytoplasm | 5.1.3.2 | DR045_RS02505 or DR045_RS03015 or DR045_RS09070 | -

Genes: DR045_RS06320, DR045_RS10230, DR045_RS02505, DR045_RS03015, DR045_RS09070